D-alanine biosynthesis in Leptospira fainei serovar Hurstbridge str. BUT 6

Class: Amino-acid biosynthesis. Proteins placed by automatic annotation (unreviewed entries).

Sub-pathway: D-alanine from L-alanine
Step 1 of 1: alanine racemase (EC 5.1.1.1). Genes: alr (LEP1GSC058_0232, S3V7N1)
  L-alanine = D-alanine [RHEA:20249]
